Organism: Neisseria zalophi. Proteins placed by automatic annotation (unreviewed entries).

Member: glucosamine-1-phosphate N-acetyltransferase (EC 2.3.1.157); UDP-N-acetylglucosamine diphosphorylase (EC 2.7.7.23). Genes: glmU (D0T92_01695, A0A5J6PS97)
  alpha-D-glucosamine 1-phosphate + acetyl-CoA = N-acetyl-alpha-D-glucosamine 1-phosphate + CoA + H(+) [RHEA:13725]
  N-acetyl-alpha-D-glucosamine 1-phosphate + UTP + H(+) = UDP-N-acetyl-alpha-D-glucosamine + diphosphate [RHEA:13509]
Member: UDP-3-O-(3-hydroxymyristoyl)glucosamine N-acyltransferase (EC 2.3.1.191). Genes: lpxD (D0T92_02030, A0A5J6PRP4)
  a UDP-3-O-[(3R)-3-hydroxyacyl]-alpha-D-glucosamine + a (3R)-hydroxyacyl-[ACP] = a UDP-2-N,3-O-bis[(3R)-3-hydroxyacyl]-alpha-D-glucosamine + holo-[ACP] + H(+) [RHEA:53836]
Member: lipid-A-disaccharide synthase (EC 2.4.1.182). Genes: lpxB (D0T92_02195, A0A5J6PSI9)
  a lipid X + a UDP-2-N,3-O-bis[(3R)-3-hydroxyacyl]-alpha-D-glucosamine = a lipid A disaccharide + UDP + H(+) [RHEA:67828]

Pathway: LPS lipid A biosynthesis (bacterial outer membrane biogenesis) in Neisseria zalophi.
